Translation factors in Streptococcus pneumoniae TIGR4 ATCC BAA-334

Genome GCF_000006885.1 (Bacilli); 11 of 21 orthologous groups present.

- TufA, Translation elongation factor EF-Tu, a GTPase (COG0050): SP_RS07325 (WP_001040724.1, 398 aa)
- Pth, Peptidyl-tRNA hydrolase (COG0193; EC 3.1.1.29): SP_RS00025 (WP_000163932.1, 189 aa)
  an N-acyl-L-alpha-aminoacyl-tRNA + H2O = an N-acyl-L-amino acid + a tRNA + H(+)
- PrfA, Protein chain release factor RF1 (COG0216): SP_RS05065 (WP_001028831.1, 359 aa)
- Efp, Translation elongation factor P (EF-P)/translation initiation factor 5A (eIF-5A) (COG0231): SP_RS02145 (WP_000568640.1, 186 aa)
- Tsf, Translation elongation factor EF-Ts (COG0264): SP_RS11305 (WP_000808063.1, 346 aa)
- InfC, Translation initiation factor IF-3 (COG0290): SP_RS04755 (WP_000848180.1, 176 aa)
- InfA, Translation initiation factor IF-1 (COG0361): SP_RS01120 (WP_001029883.1, 72 aa)
- FusA, Translation elongation factor EF-G, a GTPase (COG0480): SP_RS01330 (WP_000090344.1, 693 aa)
- InfB, Translation initiation factor IF-2, a GTPase (COG0532): SP_RS02730 (WP_000039196.1, 958 aa)
- PrfB, Protein chain release factor PrfB (COG1186): SP_RS03695 (WP_010963246.1, 364 aa)
- PrfC, Peptide chain release factor RF-3 (COG4108): SP_RS02165 (WP_001025429.1, 514 aa)
Not found in this genome: SUI1 (COG0023), SUI2 (COG1093), GCD2 (COG1184), eRF1 (COG1503), GCD7 (COG1601), TIF6 (COG1976), EFB1 (COG2092), SelB (COG3276), TEF1 (COG5256), GCD11 (COG5257)
